Organism: Mysella subquadrata. Proteins placed by automatic annotation (unreviewed entries).

Member: cytochrome-c oxidase (EC 7.1.1.9). Genes: COX1 (A0A8E4HJ07)
  4 Fe(II)-[cytochrome c] + O2 + 8 H(+)(in) = 4 Fe(III)-[cytochrome c] + 2 H2O + 4 H(+)(out) [RHEA:11436]
Other members. Genes: COX1 (A0A8E4HI86)

Pathway: oxidative phosphorylation (energy metabolism) in Mysella subquadrata.
